beta-Alanine metabolism - Hyphobacterium sp. CCMP332
KEGG pathway hyt00410
Organism: Hyphobacterium sp. CCMP332 (Prokaryotes > Bacteria > Alphaproteobacteria > Hyphobacterium)
Derived from the reference map by orthology, which does not show that the pathway is active here.
Class: Metabolism > Metabolism of other amino acids

## Reactions
  Propenoyl-CoA <=> 3-Hydroxypropionyl-CoA. 3-Hydroxypropionyl-CoA <=> Propenoyl-CoA + H2O (R03045, EC 4.2.1.17). Catalysed by enoyl-CoA hydratase: HXX25_11035; 3-hydroxyacyl-CoA dehydrogenase / enoyl-CoA hydratase / 3-hydroxybutyryl-CoA epimerase: HXX25_08520.
  3-Oxopropanoate => Acetyl-CoA. 3-Oxopropanoate + CoA + NAD+ <=> Acetyl-CoA + CO2 + NADH + H+ (R00705, EC 1.2.1.18, 1.2.1.27). Catalysed by malonate-semialdehyde dehydrogenase (acetylating) / methylmalonate-semialdehyde dehydrogenase: HXX25_12680.
  3-Oxopropanoate => Acetyl-CoA. 3-Oxopropanoate + CoA + NADP+ <=> Acetyl-CoA + CO2 + NADPH + H+ (R00706, EC 1.2.1.18). Catalysed by malonate-semialdehyde dehydrogenase (acetylating) / methylmalonate-semialdehyde dehydrogenase: HXX25_12680.
  beta-Alanine => Pantothenate. ATP + (R)-Pantoate + beta-Alanine <=> AMP + Diphosphate + Pantothenate (R02473, EC 6.3.2.1). Catalysed by pantoate--beta-alanine ligase: HXX25_05925.
  L-Aspartate => beta-Alanine. L-Aspartate <=> beta-Alanine + CO2 (R00489, EC 4.1.1.11). Catalysed by aspartate 1-decarboxylase: HXX25_02020.
  3-Ureidopropionate <=> beta-Alanine. 3-Ureidopropionate + H2O <=> beta-Alanine + CO2 + Ammonia (R00905, EC 3.5.1.6). Catalysed by beta-ureidopropionase: HXX25_02015.
